Organism: Enterococcus thailandicus. Proteins placed by automatic annotation (unreviewed entries).

Member: phosphatidylglycerol--prolipoprotein diacylglyceryl transferase (EC 2.5.1.145). Genes: lgt (A6E74_07815, A0A179EQ73)
  L-cysteinyl-[prolipoprotein] + a 1,2-diacyl-sn-glycero-3-phospho-(1'-sn-glycerol) = an S-1,2-diacyl-sn-glyceryl-L-cysteinyl-[prolipoprotein] + sn-glycerol 1-phosphate + H(+) [RHEA:56712]

Pathway: lipoprotein biosynthesis (diacylglyceryl transfer) (protein modification) in Enterococcus thailandicus.
